OPUNC08G21700 targets
Oryza punctata, PlantRegMap

Method: promoter scan with the factor's binding motif, no further support

Genes with the motif in their promoter (444):
EPlOPUG00000000089, EPlOPUG00000000336, EPlOPUG00000000479, EPlOPUG00000000515, EPlOPUG00000000727, EPlOPUG00000000919, EPlOPUG00000000920, EPlOPUG00000000962, EPlOPUG00000001181, EPlOPUG00000001373, EPlOPUG00000001815, EPlOPUG00000001866, EPlOPUG00000001881, EPlOPUG00000002811, EPlOPUG00000003239, EPlOPUG00000003507, EPlOPUG00000003511, EPlOPUG00000003740, EPlOPUG00000003934, EPlOPUG00000004017, EPlOPUG00000004056, EPlOPUG00000004596, EPlOPUG00000004681, EPlOPUG00000004833, EPlOPUG00000005077,
OPUNC01G00390, OPUNC01G00770, OPUNC01G01130, OPUNC01G02020, OPUNC01G02040, OPUNC01G02060, OPUNC01G02320, OPUNC01G02540, OPUNC01G03410, OPUNC01G04220, OPUNC01G04330, OPUNC01G10530, OPUNC01G10550, OPUNC01G11290, OPUNC01G11500, OPUNC01G12980, OPUNC01G13870, OPUNC01G15920, OPUNC01G16200, OPUNC01G16210, OPUNC01G16450, OPUNC01G17500, OPUNC01G19760, OPUNC01G20340, OPUNC01G22020,
OPUNC01G22070, OPUNC01G22780, OPUNC01G22860, OPUNC01G23330, OPUNC01G25190, OPUNC01G25210, OPUNC01G28360, OPUNC01G29630, OPUNC01G29670, OPUNC01G31670, OPUNC01G31890, OPUNC01G32090, OPUNC01G32410, OPUNC01G34570, OPUNC01G36540, OPUNC01G37190, OPUNC01G37200, OPUNC01G37820, OPUNC01G38570, OPUNC01G39300, OPUNC01G39340, OPUNC01G40600, OPUNC01G40630, OPUNC01G43180, OPUNC01G43300,
OPUNC01G43650, OPUNC01G43710, OPUNC01G44190, OPUNC02G00850, OPUNC02G01460, OPUNC02G01860, OPUNC02G02040, OPUNC02G02310, OPUNC02G02530, OPUNC02G02870, OPUNC02G04170, OPUNC02G06020, OPUNC02G07350, OPUNC02G10140, OPUNC02G10340, OPUNC02G10850, OPUNC02G11240, OPUNC02G12310, OPUNC02G12510, OPUNC02G13460, OPUNC02G13690, OPUNC02G15400, OPUNC02G17800, OPUNC02G18620, OPUNC02G20820,
OPUNC02G21400, OPUNC02G22450, OPUNC02G22600, OPUNC02G22780, OPUNC02G23380, OPUNC02G23700, OPUNC02G23740, OPUNC02G24910, OPUNC02G25120, OPUNC02G28540, OPUNC02G28610, OPUNC02G28650, OPUNC02G29650, OPUNC02G29800, OPUNC02G30480, OPUNC02G31590, OPUNC02G32310, OPUNC02G32380, OPUNC02G33620, OPUNC02G33630, OPUNC03G00900, OPUNC03G01760, OPUNC03G03650, OPUNC03G04090, OPUNC03G05140,
OPUNC03G05680, OPUNC03G05690, OPUNC03G05930, OPUNC03G08250, OPUNC03G08360, OPUNC03G08550, OPUNC03G08690, OPUNC03G08880, OPUNC03G09520, OPUNC03G10160, OPUNC03G10500, OPUNC03G11100, OPUNC03G11200, OPUNC03G11890, OPUNC03G12990, OPUNC03G13510, OPUNC03G14630, OPUNC03G15090, OPUNC03G15480, OPUNC03G15540, OPUNC03G16930, OPUNC03G18790, OPUNC03G19080, OPUNC03G19230, OPUNC03G20240,
OPUNC03G20660, OPUNC03G20920, OPUNC03G22290, OPUNC03G24130, OPUNC03G26290, OPUNC03G28370, OPUNC03G28960, OPUNC03G30670, OPUNC03G31310, OPUNC03G31780, OPUNC03G31840, OPUNC03G32430, OPUNC03G32480, OPUNC03G33130, OPUNC03G33180, OPUNC03G33200, OPUNC03G34150, OPUNC03G34480, OPUNC03G34570, OPUNC03G34860, OPUNC04G03770, OPUNC04G03800, OPUNC04G03960, OPUNC04G04780, OPUNC04G07250,
OPUNC04G07400, OPUNC04G07520, OPUNC04G09470, OPUNC04G11080, OPUNC04G11430, OPUNC04G11740, OPUNC04G12040, OPUNC04G12520, OPUNC04G12600, OPUNC04G12620, OPUNC04G14340, OPUNC04G14780, OPUNC04G15970, OPUNC04G16180, OPUNC04G16810, OPUNC04G17100, OPUNC04G17630, OPUNC04G17750, OPUNC04G18060, OPUNC04G18330, OPUNC04G18540, OPUNC04G18940, OPUNC04G20230, OPUNC04G20380, OPUNC04G21030,
OPUNC04G21210, OPUNC04G21400, OPUNC04G21630, OPUNC04G22230, OPUNC04G23330, OPUNC04G23610, OPUNC04G23650, OPUNC04G23990, OPUNC04G24190, OPUNC04G24200, OPUNC04G24550, OPUNC04G24770, OPUNC04G24780, OPUNC04G25320, OPUNC04G26810, OPUNC04G27920, OPUNC04G28080, OPUNC05G00120, OPUNC05G00290, OPUNC05G03100, OPUNC05G03740, OPUNC05G05490, OPUNC05G06380, OPUNC05G07000, OPUNC05G07890,
OPUNC05G08130, OPUNC05G08150, OPUNC05G09030, OPUNC05G10380, OPUNC05G10620, OPUNC05G10810, OPUNC05G11540, OPUNC05G11910, OPUNC05G12480, OPUNC05G13480, OPUNC05G14490, OPUNC05G15010, OPUNC05G15400, OPUNC05G15490, OPUNC05G16290, OPUNC05G16450, OPUNC05G17480, OPUNC05G19150, OPUNC05G19320, OPUNC05G19330, OPUNC05G19340, OPUNC05G20350, OPUNC05G20430, OPUNC05G21820, OPUNC05G22110,
OPUNC05G22470, OPUNC05G22500, OPUNC05G22840, OPUNC05G23290, OPUNC05G23820, OPUNC05G23840, OPUNC05G23910, OPUNC05G24280, OPUNC05G24510, OPUNC05G25630, OPUNC05G25740, OPUNC06G00300, OPUNC06G01600, OPUNC06G01890, OPUNC06G02350, OPUNC06G02370, OPUNC06G03190, OPUNC06G03820, OPUNC06G06140, OPUNC06G06600, OPUNC06G06680, OPUNC06G07020, OPUNC06G07620, OPUNC06G08450, OPUNC06G08590,
OPUNC06G10020, OPUNC06G10350, OPUNC06G10560, OPUNC06G11410, OPUNC06G11760, OPUNC06G12640, OPUNC06G12730, OPUNC06G13430, OPUNC06G16250, OPUNC06G16490, OPUNC06G17120, OPUNC06G19040, OPUNC06G19400, OPUNC06G19450, OPUNC06G19460, OPUNC06G21190, OPUNC06G21930, OPUNC06G22670, OPUNC06G23970, OPUNC06G24040, OPUNC06G24100, OPUNC06G24120, OPUNC06G25050, OPUNC07G00730, OPUNC07G01240,
OPUNC07G01570, OPUNC07G01630, OPUNC07G01680, OPUNC07G03020, OPUNC07G03620, OPUNC07G04410, OPUNC07G06440, OPUNC07G06460, OPUNC07G12630, OPUNC07G12910, OPUNC07G14770, OPUNC07G15250, OPUNC07G17250, OPUNC07G17600, OPUNC07G17830, OPUNC07G19490, OPUNC07G20290, OPUNC07G20370, OPUNC07G20940, OPUNC07G21660, OPUNC07G21740, OPUNC07G22370, OPUNC07G22610, OPUNC07G22900, OPUNC07G22920,
OPUNC07G23260, OPUNC07G23360, OPUNC07G23430, OPUNC07G24380, OPUNC07G24630, OPUNC07G24640, OPUNC07G24840, OPUNC07G25180, OPUNC07G25210, OPUNC07G25430, OPUNC07G25880, OPUNC08G01650, OPUNC08G01860, OPUNC08G02590, OPUNC08G02630, OPUNC08G04170, OPUNC08G04360, OPUNC08G05860, OPUNC08G07870, OPUNC08G08340, OPUNC08G10430, OPUNC08G11040, OPUNC08G11190, OPUNC08G11370, OPUNC08G14140,
OPUNC08G14510, OPUNC08G14720, OPUNC08G14790, OPUNC08G14850, OPUNC08G16840, OPUNC08G18850, OPUNC08G19670, OPUNC08G19780, OPUNC09G00580, OPUNC09G00710, OPUNC09G00760, OPUNC09G00780, OPUNC09G01130, OPUNC09G02590, OPUNC09G03860, OPUNC09G05640, OPUNC09G06750, OPUNC09G07880, OPUNC09G09150, OPUNC09G10070, OPUNC09G11290, OPUNC09G11550, OPUNC09G12910, OPUNC09G13420, OPUNC09G13500,
OPUNC09G15320, OPUNC09G17370, OPUNC09G18470, OPUNC10G00820, OPUNC10G00940, OPUNC10G01100, OPUNC10G01980, OPUNC10G02730, OPUNC10G03950, OPUNC10G04340, OPUNC10G04980, OPUNC10G05580, OPUNC10G07480, OPUNC10G08010, OPUNC10G08050, OPUNC10G10650, OPUNC10G12710, OPUNC10G13830, OPUNC10G13840, OPUNC10G14930, OPUNC10G15310, OPUNC10G16370, OPUNC10G17360, OPUNC10G17480, OPUNC10G17560,
OPUNC10G18290, OPUNC11G00520, OPUNC11G00810, OPUNC11G00970, OPUNC11G01350, OPUNC11G02690, OPUNC11G02960, OPUNC11G05220, OPUNC11G06020, OPUNC11G06350, OPUNC11G07670, OPUNC11G08080, OPUNC11G08900, OPUNC11G09800, OPUNC11G10120, OPUNC11G10520, OPUNC11G11790, OPUNC11G12660, OPUNC11G13250, OPUNC11G13470, OPUNC11G13650, OPUNC11G13970, OPUNC11G14760, OPUNC11G16500, OPUNC11G16580,
OPUNC11G17280, OPUNC11G18760, OPUNC11G18900, OPUNC11G20050, OPUNC12G00970, OPUNC12G01410, OPUNC12G04380, OPUNC12G04780, OPUNC12G04950, OPUNC12G08750, OPUNC12G10070, OPUNC12G10670, OPUNC12G11940, OPUNC12G11950, OPUNC12G13650, OPUNC12G13690, OPUNC12G13860, OPUNC12G16510, OPUNC12G17250
